Alpp
Organism: Rattus norvegicus (translated from human by orthology)
Evidence: text mining, prediction, high-throughput screens or automatic expansion of pathway diagrams; not curated as such by hand
Identifier: D4ADM6

Text-mined or predicted regulation:
- Gata4 (Transcription factor GATA-4) induces transcription of Alpp [TFactS, DoRothEA confidence D; PMID 17290010]
- Hnf4a induces transcription of Alpp [ExTRI, HOCOMOCO, JASPAR, PAZAR, DoRothEA confidence C; PMID 15831710]
- Smad3 (SMAD family member 3) induces transcription of Alpp [TFactS, DoRothEA confidence D; PMID 17290010]
- Smad4 (SMAD family member 4) induces transcription of Alpp [TFactS, DoRothEA confidence D; PMID 17290010]
- Transcription factors without a cited paper, each regulates transcription of Alpp: A0A0G2JSI8 [DoRothEA-reviews, RegNetwork, TRED, DoRothEA confidence D]; A0A8I5ZMQ8, Foxa1, Tfap2c, Tp53 [PAZAR, DoRothEA confidence D]; A0A8I6A7Z0, A6KCU0, Rara, Sp1, Tfap2a [RegNetwork, TRED, DoRothEA confidence D]; Esr1 [ENCODE-proximal, PAZAR, DoRothEA confidence D]